EMBL GEMs Bacillus abyssalis DSM 25875: Transport, Inner Membrane
Organism: Bacillus abyssalis DSM 25875
108 reactions and 69 genes.
The model file names no subsystems; reactions are grouped by the subsystem or pathway that their identifiers have in BiGG, VMH, KEGG or MetaCyc, so a group may be only a fragment of its pathway.

1. 1,2 diacylglycerol transport via flipping (periplasm to cytoplasm, n-C12:0) (12DGR120tipp)
   1,2-Diacyl-sn-glycerol (didodecanoyl, n-C12:0) [periplasm] -> 1,2-Diacyl-sn-glycerol (didodecanoyl, n-C12:0) [cytosol]

2. 1,2 diacylglycerol transport via flipping (periplasm to cytoplasm, n-C14:0) (12DGR140tipp)
   1,2-Diacyl-sn-glycerol (ditetradecanoyl, n-C14:0) [periplasm] -> 1,2-Diacyl-sn-glycerol (ditetradecanoyl, n-C14:0) [cytosol]

3. 1,2 diacylglycerol transport via flipping (periplasm to cytoplasm, n-C16:1) (12DGR161tipp)
   1,2-Diacyl-sn-glycerol (dihexadec-9-enoyl, n-C16:1) [periplasm] -> 1,2-Diacyl-sn-glycerol (dihexadec-9-enoyl, n-C16:1) [cytosol]

4. 1,2 diacylglycerol transport via flipping (periplasm to cytoplasm, n-C18:0) (12DGR180tipp)
   1,2-Diacyl-sn-glycerol (dioctadecanoyl, n-C18:0) [periplasm] -> 1,2-Diacyl-sn-glycerol (dioctadecanoyl, n-C18:0) [cytosol]

5. 2-Acyl-sn-glycero-3-phosphoethanolamine (n-C12:0) transporter via facilitated diffusion (periplasm) (2AGPE120tipp)
   2-Acyl-sn-glycero-3-phosphoethanolamine (n-C12:0) [periplasm] -> 2-Acyl-sn-glycero-3-phosphoethanolamine (n-C12:0) [cytosol]

6. 2-Acyl-sn-glycero-3-phosphoethanolamine (n-C14:1) transporter via facilitated diffusion (periplasm) (2AGPE141tipp)
   2-Acyl-sn-glycero-3-phosphoethanolamine (n-C14:1) [periplasm] -> 2-Acyl-sn-glycero-3-phosphoethanolamine (n-C14:1) [cytosol]

7. 2-Acyl-sn-glycero-3-phosphoethanolamine (n-C16:0) transporter via facilitated diffusion (periplasm) (2AGPE160tipp)
   2-Acyl-sn-glycero-3-phosphoethanolamine (n-C16:0) [periplasm] -> 2-Acyl-sn-glycero-3-phosphoethanolamine (n-C16:0) [cytosol]

8. 2-Acyl-sn-glycero-3-phosphoethanolamine (n-C16:1) transporter via facilitated diffusion (periplasm) (2AGPE161tipp)
   2-Acyl-sn-glycero-3-phosphoethanolamine (n-C16:1) [periplasm] -> 2-Acyl-sn-glycero-3-phosphoethanolamine (n-C16:1) [cytosol]

9. 2-Acyl-sn-glycero-3-phosphoethanolamine (n-C18:0) transporter via facilitated diffusion (periplasm) (2AGPE180tipp)
   2-Acyl-sn-glycero-3-phosphoethanolamine (n-C18:0) [periplasm] -> 2-Acyl-sn-glycero-3-phosphoethanolamine (n-C18:0) [cytosol]

10. 2-Acyl-sn-glycero-3-phosphoglycerol (n-C12:0) transporter via facilitated diffusion (periplasm) (2AGPG120tipp)
   2-Acyl-sn-glycero-3-phosphoglycerol (n-C12:0) [periplasm] -> 2-Acyl-sn-glycero-3-phosphoglycerol (n-C12:0) [cytosol]

11. 4-hydroxybenzoaldehyde transport in via proton symport  (periplasm) (4HBALDt2pp)
   H+ [periplasm] + 4-Hydroxybenzaldehyde [periplasm] -> H+ [cytosol] + 4-Hydroxybenzaldehyde [cytosol]

12. 4 hydroxyphenylacetate transport in via proton symport periplasm (4HOXPACt2pp)
   H+ [periplasm] + 4-Hydroxyphenylacetate [periplasm] -> H+ [cytosol] + 4-Hydroxyphenylacetate [cytosol]
   Genes: WP_078412389.1 or WP_078413170.1

13. Acetoacetate transport via proton symport  (periplasm) (ACACt2pp)
   Acetoacetate [periplasm] + H+ [periplasm] <-> Acetoacetate [cytosol] + H+ [cytosol]
   Genes: WP_078409263.1

14. Acetate reversible transport via proton symport (periplasm) (ACt2rpp)
   Acetate [periplasm] + H+ [periplasm] <-> Acetate [cytosol] + H+ [cytosol]
   Genes: WP_078408492.1

15. D-alanyl-D-alanine (DalaDala) transport via ABC system (periplasm) (ALAALAabcpp)
   ATP [cytosol] + H2O [cytosol] + D-Alanyl-D-alanine [periplasm] -> ADP [cytosol] + D-Alanyl-D-alanine [cytosol] + H+ [cytosol] + Phosphate [cytosol]
   Genes: WP_078408440.1 and WP_078408442.1 and WP_078408443.1 and WP_078408444.1 and WP_078409055.1

16. L-arabinose transport via proton antiport (periplasm) (ARBt3ipp)
   L-Arabinose [cytosol] + H+ [periplasm] -> H+ [cytosol] + L-Arabinose [periplasm]
   Genes: WP_078409601.1

17. L-arginine transport via ABC system (periplasm) (ARGabcpp), EC 3.6.3.21
   ATP [cytosol] + H2O [cytosol] + L-Arginine [periplasm] -> ADP [cytosol] + L-Arginine [cytosol] + H+ [cytosol] + Phosphate [cytosol]
   Genes: WP_078408862.1 and WP_078414741.1

18. L-asparagine reversible transport via proton symport (periplasm) (ASNt2rpp)
   L-Asparagine [periplasm] + H+ [periplasm] <-> L-Asparagine [cytosol] + H+ [cytosol]
   Genes: WP_078409615.1

19. Aspartate transport via proton symport (2 H) (periplasm) (ASPt2_2pp)
   L-Aspartate [periplasm] + 2 H+ [periplasm] -> L-Aspartate [cytosol] + 2 H+ [cytosol]
   Genes: WP_078408492.1

20. L-aspartate transport in via proton symport (periplasm) (ASPt2pp)
   L-Aspartate [periplasm] + H+ [periplasm] -> L-Aspartate [cytosol] + H+ [cytosol]
   Genes: WP_078414229.1 or WP_078414841.1

21. Butanesulfonate transport via ABC system (periplasm) (BUTSO3abcpp)
   ATP [cytosol] + H2O [cytosol] + Butanesulfonate [periplasm] -> ADP [cytosol] + Butanesulfonate [cytosol] + H+ [cytosol] + Phosphate [cytosol]
   Genes: WP_078411807.1 and WP_078411810.1 and WP_078414103.1

22. Butyrate transport via proton symport, reversible (periplasm) (BUTt2rpp)
   Butyrate (n-C4:0) [periplasm] + H+ [periplasm] <-> Butyrate (n-C4:0) [cytosol] + H+ [cytosol]
   Genes: WP_078409263.1

23. Benzaldehyde transport in via proton symport (periplasm) (BZALt2pp)
   H+ [periplasm] + Benzaldehyde [periplasm] -> H+ [cytosol] + Benzaldehyde [cytosol]

24. Benzoate transport in via proton symport (periplasm) (BZt1pp)
   H+ [periplasm] + Benzoate [periplasm] -> H+ [cytosol] + Benzoate [cytosol]
   Genes: WP_078408492.1 or WP_078411404.1

25. Cellobiose transport via PEPPyr PTS (CELBpts)
   Phosphoenolpyruvate [cytosol] + Cellobiose [extracellular space] -> Pyruvate [cytosol] + 6pgg c [cytosol]
   Genes: (WP_078409281.1 and WP_078409282.1 and WP_078411889.1) or (WP_078409281.1 and WP_078409282.1 and WP_078411889.1 and WP_078411891.1 and WP_078414834.1)

26. L-Cysteinylglycine (Cys-Gly) transport via ABC system (periplasm) (CGLYabcpp)
   ATP [cytosol] + H2O [cytosol] + Cys-Gly [periplasm] -> ADP [cytosol] + Cys-Gly [cytosol] + H+ [cytosol] + Phosphate [cytosol]
   Genes: WP_078408440.1 and WP_078408442.1 and WP_078408443.1 and WP_078408444.1 and WP_078409055.1

27. CITt kt (CITt_kt)
   Citrate [periplasm] + H+ [periplasm] -> Citrate [cytosol] + H+ [cytosol]
   Genes: WP_078410239.1 or WP_078412050.1

28. CO2 transporter via diffusion (periplasm) (CO2tpp)
   CO2 [periplasm] <-> CO2 [cytosol]
   Genes: none (spontaneous)

29. L-carnitine transport via ABC system (periplasm) (CRNabcpp)
   ATP [cytosol] + H2O [cytosol] + L-Carnitine [periplasm] -> ADP [cytosol] + L-Carnitine [cytosol] + H+ [cytosol] + Phosphate [cytosol]

30. L-carnitine outward transport (H+ antiport) (CRNt2rpp)
   L-Carnitine [periplasm] + H+ [periplasm] <-> L-Carnitine [cytosol] + H+ [cytosol]
   Genes: WP_078409891.1

31. D-carnitine outward transport (H+ antiport) (CRNDt2rpp)
   D-Carnitine [periplasm] + H+ [periplasm] <-> D-Carnitine [cytosol] + H+ [cytosol]
   Genes: WP_078409891.1

32. L-cysteine export via facilitated transport (CYStpp)
   L-Cysteine [cytosol] -> L-Cysteine [periplasm]
   Genes: WP_078409219.1 or WP_078410460.1 or WP_078411871.1 or WP_078412453.1 or WP_078414810.1

33. D-alanine transport in via proton symport (periplasm) (DALAt2pp)
   D-Alanine [periplasm] + H+ [periplasm] -> D-Alanine [cytosol] + H+ [cytosol]
   Genes: WP_078411364.1

34. D-arabinose transport via proton antiport (periplasm) (DARBt3ipp)
   H+ [periplasm] + D Arabinose [cytosol] -> H+ [cytosol] + D Arabinose [periplasm]
   Genes: WP_078409601.1 or WP_078412901.1

35. Ethanesulfonate transport via ABC system (periplasm) (ETHSO3abcpp)
   ATP [cytosol] + H2O [cytosol] + Ethanesulfonate [periplasm] -> ADP [cytosol] + Ethanesulfonate [cytosol] + H+ [cytosol] + Phosphate [cytosol]
   Genes: WP_078411807.1 and WP_078411810.1 and WP_078414103.1

36. Ethanol reversible transport via diffusion (periplasm) (ETOHtrpp)
   Ethanol [periplasm] <-> Ethanol [cytosol]
   Genes: none (spontaneous)

37. Fatty-acid--CoA ligase (isovalerate transport via vectoral Co-A coupling) (FACOAL50It2pp)
   ATP [cytosol] + Coenzyme A [cytosol] + H+ [periplasm] + 3-Methylbutanoic acid [periplasm] -> AMP [cytosol] + H+ [cytosol] + Diphosphate [cytosol] + Isovaleryl-CoA [cytosol]

38. Enterochelin transport (secretion) (FEENTERtpp)
   Enterochelin [cytosol] + H+ [periplasm] -> H+ [cytosol] + Enterochelin [periplasm]
   Genes: WP_078410528.1

39. Fumarate transport via proton symport (2 H) (periplasm) (FUMt2_2pp)
   Fumarate [periplasm] + 2 H+ [periplasm] -> Fumarate [cytosol] + 2 H+ [cytosol]
   Genes: WP_078408492.1

40. Sn-glycerol-3-phosphocholine transport via ABC system (periplasm) (G3PCabcpp)
   ATP [cytosol] + H2O [cytosol] + Sn-Glycero-3-phosphocholine [periplasm] -> ADP [cytosol] + Sn-Glycero-3-phosphocholine [cytosol] + H+ [cytosol] + Phosphate [cytosol]

41. D-galactonate transport via proton symport (periplasm) (GALCTNt2pp)
   D-Galactonate [periplasm] + H+ [periplasm] -> D-Galactonate [cytosol] + H+ [cytosol]
   Genes: WP_078412511.1

42. D-galactarte transport via proton symport, reversible (periplasm) (GALCTt2rpp)
   D-Galactarate [periplasm] + H+ [periplasm] <-> D-Galactarate [cytosol] + H+ [cytosol]
   Genes: WP_078410445.1 or WP_078412511.1

43. D-gluconate transport via proton symport, reversible (periplasm) (GLCNt2rpp)
   D-Gluconate [periplasm] + H+ [periplasm] <-> D-Gluconate [cytosol] + H+ [cytosol]
   Genes: WP_078408875.1 or WP_078412411.1

44. D-glucarate transport via proton symport, reversible (periplasm) (GLCRt2rpp)
   D-Glucarate [periplasm] + H+ [periplasm] <-> D-Glucarate [cytosol] + H+ [cytosol]
   Genes: WP_078410445.1 or WP_078412511.1

45. L-glutamate transport via proton symport, reversible (periplasm) (GLUt2rpp)
   L-Glutamate [periplasm] + H+ [periplasm] <-> L-Glutamate [cytosol] + H+ [cytosol]
   Genes: WP_078414229.1 or WP_078414841.1

46. Glycerol-3-phosphate : phosphate antiporter (periplasm) (GLYC3Pt6pp)
   Phosphate [cytosol] + Glycerol 3-phosphate [periplasm] -> Glycerol 3-phosphate [cytosol] + Phosphate [periplasm]

47. D-glycerate transport via proton symport, reversible (periplasm) (GLYCAt2rpp)
   (R)-Glycerate [periplasm] + H+ [periplasm] <-> (R)-Glycerate [cytosol] + H+ [cytosol]
   Genes: WP_078410445.1 or WP_078412511.1

48. Glycolate transport via proton symport, reversible (periplasm) (GLYCLTt2rpp)
   Glycolate [periplasm] + H+ [periplasm] <-> Glycolate [cytosol] + H+ [cytosol]
   Genes: WP_078408501.1

49. Glycerol transport via channel (periplasm) (GLYCtpp)
   Glycerol [cytosol] <-> Glycerol [periplasm]
   Genes: none (spontaneous)

50. H2O transport via diffusion (periplasm) (H2Otpp)
   H2O [periplasm] <-> H2O [cytosol]
   Genes: none (spontaneous)

51. Hydrogen transport diffusion (periplasm) (H2tpp)
   H2 [periplasm] <-> H2 [cytosol]
   Genes: none (spontaneous)

52. Hexanoate transport via proton symport, reversible (periplasm) (HEXt2rpp)
   H+ [periplasm] + Hexanoate (n-C6:0) [periplasm] <-> H+ [cytosol] + Hexanoate (n-C6:0) [cytosol]
   Genes: WP_078409263.1

53. L-histidine transport via ABC system (periplasm) (HISabcpp), EC 3.6.3.21
   ATP [cytosol] + H2O [cytosol] + L-Histidine [periplasm] -> ADP [cytosol] + H+ [cytosol] + L-Histidine [cytosol] + Phosphate [cytosol]
   Genes: WP_078408862.1 and WP_078414741.1

54. L-histidine reversible transport via proton symport (periplasm) (HISt2rpp)
   H+ [periplasm] + L-Histidine [periplasm] <-> H+ [cytosol] + L-Histidine [cytosol]
   Genes: WP_078409414.1 or WP_078409615.1

55. ICITt kt (ICITt_kt)
   H+ [periplasm] + Isocitrate [periplasm] <-> H+ [cytosol] + Isocitrate [cytosol]
   Genes: WP_078410239.1 or WP_078412050.1

56. Isethionate transport via ABC system (periplasm) (ISETACabcpp)
   ATP [cytosol] + H2O [cytosol] + Isethionic acid [periplasm] -> ADP [cytosol] + H+ [cytosol] + Isethionic acid [cytosol] + Phosphate [cytosol]
   Genes: WP_078411807.1 and WP_078411810.1 and WP_078414103.1

57. L-alanyl-L-glutamate transport in via proton symport (periplasm) (LALALGLUtpp)
   L-alanine-L-glutamate [periplasm] + H+ [periplasm] -> L-alanine-L-glutamate [cytosol] + H+ [cytosol]
   Genes: WP_078412683.1

58. L-cysteate transport via ABC system (periplasm) (LCYSTabcpp)
   ATP [cytosol] + H2O [cytosol] + L-Cysteate [periplasm] -> ADP [cytosol] + H+ [cytosol] + Phosphate [cytosol] + L-Cysteate [cytosol]
   Genes: WP_078411807.1 and WP_078411810.1 and WP_078414103.1

59. D-Malate transport via proton symport (2 H) (periplasm) (MALDt2_2pp)
   2 H+ [periplasm] + D-Malate [periplasm] -> 2 H+ [cytosol] + D-Malate [cytosol]
   Genes: WP_078408492.1

60. Malate transport via proton symport (2 H) (periplasm) (MALt2_2pp)
   2 H+ [periplasm] + L-Malate [periplasm] -> 2 H+ [cytosol] + L-Malate [cytosol]
   Genes: WP_078408492.1

61. Methanol reversible transport via diffusion (periplasm) (MEOHtrpp)
   Methanol [periplasm] <-> Methanol [cytosol]
   Genes: none (spontaneous)

62. S-methylmethionine permease (periplasm) (MMETt2pp)
   H+ [periplasm] + S-Methyl-L-methionine [periplasm] -> H+ [cytosol] + S-Methyl-L-methionine [cytosol]
   Genes: WP_078414232.1

63. Manganese (Mn+2) transport in via proton symport (periplasm) (MNt2pp)
   H+ [periplasm] + Mn2+ [periplasm] -> H+ [cytosol] + Mn2+ [cytosol]
   Genes: WP_078409061.1

64. Methanesulfonate transport via ABC system (periplasm) (MSO3abcpp)
   ATP [cytosol] + H2O [cytosol] + Methanesulfonate [periplasm] -> ADP [cytosol] + H+ [cytosol] + Methanesulfonate [cytosol] + Phosphate [cytosol]
   Genes: WP_078411807.1 and WP_078411810.1 and WP_078414103.1

65. Oxaloacetate transport via proton symport 2 H  periplasm (OAAt2_2pp)
   2 H+ [periplasm] + Oxaloacetate [periplasm] -> 2 H+ [cytosol] + Oxaloacetate [cytosol]
   Genes: WP_078408492.1 or WP_078411462.1

66. Orotate transport via proton symport (2 H) (periplasm) (OROTt2_2pp)
   2 H+ [periplasm] + Orotate [periplasm] -> 2 H+ [cytosol] + Orotate [cytosol]
   Genes: WP_078408492.1

67. Oxalate:Formate antiporter (periplasm) (OXFOt4pp)
   Formate [cytosol] + Oxalate [periplasm] <-> Oxalate [cytosol] + Formate [periplasm]
   Genes: WP_078411653.1

68. Phosphatidate transport via ABC system (n-C12:0, periplasm) (PA120abcpp)
   ATP [cytosol] + H2O [cytosol] + 1,2-didodecanoyl-sn-glycerol 3-phosphate [cytosol] -> ADP [cytosol] + H+ [cytosol] + Phosphate [cytosol] + 1,2-didodecanoyl-sn-glycerol 3-phosphate [periplasm]
   Genes: WP_078408439.1 or WP_078410813.1 or WP_078411018.1

69. Phosphatidate transport via ABC system (n-C14:0, periplasm) (PA140abcpp)
   ATP [cytosol] + H2O [cytosol] + 1,2-ditetradecanoyl-sn-glycerol 3-phosphate [cytosol] -> ADP [cytosol] + H+ [cytosol] + Phosphate [cytosol] + 1,2-ditetradecanoyl-sn-glycerol 3-phosphate [periplasm]
   Genes: WP_078408439.1 or WP_078410813.1 or WP_078411018.1

70. Phosphatidate transport via ABC system (n-C16:1, periplasm) (PA161abcpp)
   ATP [cytosol] + H2O [cytosol] + 1,2-dihexadec-9-enoyl-sn-glycerol 3-phosphate [cytosol] -> ADP [cytosol] + H+ [cytosol] + Phosphate [cytosol] + 1,2-dihexadec-9-enoyl-sn-glycerol 3-phosphate [periplasm]
   Genes: WP_078408439.1 or WP_078410813.1 or WP_078411018.1

71. Phosphatidate transport via ABC system (n-C18:0, periplasm) (PA180abcpp)
   ATP [cytosol] + H2O [cytosol] + 1,2-dioctadecanoyl-sn-glycerol 3-phosphate [cytosol] -> ADP [cytosol] + H+ [cytosol] + Phosphate [cytosol] + 1,2-dioctadecanoyl-sn-glycerol 3-phosphate [periplasm]
   Genes: WP_078408439.1 or WP_078410813.1 or WP_078411018.1

72. Phosphatidate transport via ABC system (n-C18:1, periplasm) (PA181abcpp)
   ATP [cytosol] + H2O [cytosol] + 1,2-dioctadec-11-enoyl-sn-glycerol 3-phosphate [cytosol] -> ADP [cytosol] + H+ [cytosol] + Phosphate [cytosol] + 1,2-dioctadec-11-enoyl-sn-glycerol 3-phosphate [periplasm]
   Genes: WP_078408439.1 or WP_078410813.1 or WP_078411018.1

73. Phosphatidylethanolamine transport via ABC system (n-C12:0, periplasm) (PE120abcpp)
   ATP [cytosol] + H2O [cytosol] + Phosphatidylethanolamine (didodecanoyl, n-C12:0) [cytosol] -> ADP [cytosol] + H+ [cytosol] + Phosphate [cytosol] + Phosphatidylethanolamine (didodecanoyl, n-C12:0) [periplasm]
   Genes: WP_078408439.1 or WP_078410000.1 or WP_078410813.1 or WP_078411018.1

74. Phosphatidylethanolamine transport via ABC system (n-C14:0, periplasm) (PE140abcpp)
   ATP [cytosol] + H2O [cytosol] + Phosphatidylethanolamine (ditetradecanoyl, n-C14:0) [cytosol] -> ADP [cytosol] + H+ [cytosol] + Phosphate [cytosol] + Phosphatidylethanolamine (ditetradecanoyl, n-C14:0) [periplasm]
   Genes: WP_078408439.1 or WP_078410813.1 or WP_078411018.1

75. Phosphatidylethanolamine transport via ABC system (n-C14:1, periplasm) (PE141abcpp)
   ATP [cytosol] + H2O [cytosol] + Phosphatidylethanolamine (ditetradec-7-enoyl, n-C14:1) [cytosol] -> ADP [cytosol] + H+ [cytosol] + Phosphate [cytosol] + Phosphatidylethanolamine (ditetradec-7-enoyl, n-C14:1) [periplasm]
   Genes: WP_078408439.1 or WP_078410813.1 or WP_078411018.1

76. Phosphatidylethanolamine transport via ABC system (n-C16:0, periplasm) (PE160abcpp)
   ATP [cytosol] + H2O [cytosol] + Phosphatidylethanolamine (dihexadecanoyl, n-C16:0) [cytosol] -> ADP [cytosol] + H+ [cytosol] + Phosphate [cytosol] + Phosphatidylethanolamine (dihexadecanoyl, n-C16:0) [periplasm]
   Genes: WP_078408439.1 or WP_078410000.1 or WP_078410813.1 or WP_078411018.1

77. Phosphatidylethanolamine transport via ABC system (n-C16:1, periplasm) (PE161abcpp)
   ATP [cytosol] + H2O [cytosol] + Phosphatidylethanolamine (dihexadec-9enoyl, n-C16:1) [cytosol] -> ADP [cytosol] + H+ [cytosol] + Phosphate [cytosol] + Phosphatidylethanolamine (dihexadec-9enoyl, n-C16:1) [periplasm]
   Genes: WP_078408439.1 or WP_078410000.1 or WP_078410813.1 or WP_078411018.1

78. Phosphatidylethanolamine transport via ABC system (n-C18:0, periplasm) (PE180abcpp)
   ATP [cytosol] + H2O [cytosol] + Phosphatidylethanolamine (dioctadecanoyl, n-C18:0) [cytosol] -> ADP [cytosol] + H+ [cytosol] + Phosphate [cytosol] + Phosphatidylethanolamine (dioctadecanoyl, n-C18:0) [periplasm]
   Genes: WP_078408439.1 or WP_078410000.1 or WP_078410813.1 or WP_078411018.1

79. Phosphatidylglycerol transport via ABC system (n-C12:0, periplasm) (PG120abcpp)
   ATP [cytosol] + H2O [cytosol] + Phosphatidylglycerol (didodecanoyl, n-C12:0) [cytosol] -> ADP [cytosol] + H+ [cytosol] + Phosphate [cytosol] + Phosphatidylglycerol (didodecanoyl, n-C12:0) [periplasm]
   Genes: WP_078408439.1 or WP_078410813.1 or WP_078411018.1

80. Protoheme transport via ABC system (periplasm) (PHEMEabcpp), EC 3.6.3.41
   ATP [cytosol] + H2O [cytosol] + Protoheme [cytosol] -> ADP [cytosol] + H+ [cytosol] + Phosphate [cytosol] + Protoheme [periplasm]
   Genes: WP_078413883.1 and WP_078413888.1 and WP_078413889.1

81. Pantothenate sodium symporter (periplasm) (PNTOt4pp)
   Sodium [periplasm] + (R)-Pantothenate [periplasm] -> Sodium [cytosol] + (R)-Pantothenate [cytosol]
   Genes: WP_078410845.1

82. Propanal transport via channel (periplasm) (PPALtpp)
   Propanal [cytosol] <-> Propanal [periplasm]

83. Na+/Propionate symporter (periplasm) (PPAt4pp)
   Sodium [periplasm] + Propionate (n-C3:0) [periplasm] -> Sodium [cytosol] + Propionate (n-C3:0) [cytosol]
   Genes: WP_078410556.1

84. 3-phenylpropionate transport via proton symport, reversible (periplasm) (PPPNt2rpp)
   H+ [periplasm] + Phenylpropanoate [periplasm] <-> H+ [cytosol] + Phenylpropanoate [cytosol]
   Genes: WP_078414611.1

85. L-Prolinylglycine (Pro-Gly) transport via ABC system (periplasm) (PROGLYabcpp)
   ATP [cytosol] + H2O [cytosol] + L-Prolinylglycine [periplasm] -> ADP [cytosol] + H+ [cytosol] + Phosphate [cytosol] + L-Prolinylglycine [cytosol]
   Genes: WP_078408440.1 and WP_078408442.1 and WP_078408443.1 and WP_078408444.1 and WP_078409055.1

86. L-proline reversible transport via proton symport (periplasm) (PROt2rpp)
   H+ [periplasm] + L-Proline [periplasm] <-> H+ [cytosol] + L-Proline [cytosol]
   Genes: WP_078409414.1 or WP_078409891.1

87. Na+/Proline-L symporter (periplasm) (PROt4pp)
   Sodium [periplasm] + L-Proline [periplasm] -> Sodium [cytosol] + L-Proline [cytosol]
   Genes: WP_078410556.1

88. Putrescine transport in via proton symport (PTRCt2pp)
   H+ [periplasm] + Putrescine [periplasm] -> H+ [cytosol] + Putrescine [cytosol]
   Genes: WP_078409489.1

89. D-ribose transport via ABC system (periplasm) (RIBabcpp), EC 3.6.3.17
   ATP [cytosol] + H2O [cytosol] + D-Ribose [periplasm] -> ADP [cytosol] + H+ [cytosol] + Phosphate [cytosol] + D-Ribose [cytosol]
   Genes: WP_078414654.1

90. L-serine reversible transport via proton symport (periplasm) (SERt2rpp)
   H+ [periplasm] + L-Serine [periplasm] <-> H+ [cytosol] + L-Serine [cytosol]

91. L-serine via sodium symport (periplasm) (SERt4pp)
   Sodium [periplasm] + L-Serine [periplasm] -> Sodium [cytosol] + L-Serine [cytosol]
   Genes: WP_078412025.1

92. Sulfoacetate transport via ABC system (periplasm) (SULFACabcpp)
   ATP [cytosol] + H2O [cytosol] + Sulfoacetate [periplasm] -> ADP [cytosol] + H+ [cytosol] + Phosphate [cytosol] + Sulfoacetate [cytosol]
   Genes: WP_078411807.1 and WP_078411810.1 and WP_078414103.1

93. Taurine transport via ABC system (periplasm) (TAURabcpp), EC 3.6.3.36
   ATP [cytosol] + H2O [cytosol] + Taurine [periplasm] -> ADP [cytosol] + H+ [cytosol] + Phosphate [cytosol] + Taurine [cytosol]
   Genes: WP_078411807.1 and WP_078411810.1 and WP_078414103.1

94. L-tyrosine reversible transport via proton symport (periplasm) (TYRt2rpp)
   H+ [periplasm] + L-Tyrosine [periplasm] <-> H+ [cytosol] + L-Tyrosine [cytosol]
   Genes: WP_078409414.1 or WP_078409615.1

95. Uracil transport in via proton symport (periplasm) (URAt2pp)
   H+ [periplasm] + Uracil [periplasm] -> H+ [cytosol] + Uracil [cytosol]
   Genes: WP_078411661.1

96. D-xylose transport in via proton symport (periplasm) (XYLt2pp)
   H+ [periplasm] + D-Xylose [periplasm] -> H+ [cytosol] + D-Xylose [cytosol]
   Genes: WP_078408991.1

97. Glutathione export via ABC system (cytoplasm to periplasm) (GTHRDabc2pp)
   ATP [cytosol] + Reduced glutathione [cytosol] + H2O [cytosol] -> ADP [cytosol] + H+ [cytosol] + Phosphate [cytosol] + Reduced glutathione [periplasm]
   Genes: WP_078413074.1

98. Reduced glutathione via ABC system (periplasm) (GTHRDabcpp)
   ATP [cytosol] + H2O [cytosol] + Reduced glutathione [periplasm] -> ADP [cytosol] + Reduced glutathione [cytosol] + H+ [cytosol] + Phosphate [cytosol]
   Genes: WP_078408444.1 and WP_078410037.1 and WP_078410043.1 and WP_078412544.1

99. Lactose transport via proton aniport (periplasm) (LCTSt3ipp)
   Lactose [cytosol] + H+ [periplasm] -> H+ [cytosol] + Lactose [periplasm]
   Genes: WP_078409601.1

100. Lactose transport via proton symport (periplasm) (LCTStpp)
   H+ [periplasm] + Lactose [periplasm] <-> H+ [cytosol] + Lactose [cytosol]
   Genes: WP_078408847.1

101. L-lysine transport via ABC system (periplasm) (LYSabcpp), EC 3.6.3.21
   ATP [cytosol] + H2O [cytosol] + L-Lysine [periplasm] -> ADP [cytosol] + H+ [cytosol] + L-Lysine [cytosol] + Phosphate [cytosol]
   Genes: WP_078408862.1 and WP_078414741.1

102. L-lysine transport out via proton antiport (cytoplasm to periplasm) (LYSt3pp)
   L-Lysine [cytosol] + H+ [periplasm] -> H+ [cytosol] + L-Lysine [periplasm]
   Genes: WP_078410570.1

103. Melibiose transport in via symport (periplasm) (MELIBt2pp)
   H+ [periplasm] + Melibiose [periplasm] -> H+ [cytosol] + Melibiose [cytosol]
   Genes: WP_078409911.1

104. Melibiose transport in via antiport (periplasm) (MELIBt3ipp)
   Melibiose [cytosol] + H+ [periplasm] -> H+ [cytosol] + Melibiose [periplasm]
   Genes: WP_078409601.1

105. Succinate transport via proton symport (2 H) (periplasm) (SUCCt2_2pp)
   2 H+ [periplasm] + Succinate [periplasm] -> 2 H+ [cytosol] + Succinate [cytosol]
   Genes: WP_078408492.1

106. Tartrate/succinate antiporter (periplasm) (TARTRt7pp)
   Succinate [cytosol] + L-tartrate [periplasm] <-> L-tartrate [cytosol] + Succinate [periplasm]

107. L-threonine efflux transport via proton antiport (periplasm) (THRt2pp)
   L-Threonine [cytosol] + H+ [periplasm] -> H+ [cytosol] + L-Threonine [periplasm]
   Genes: WP_078411248.1 or WP_078411462.1

108. L-threonine  via sodium symport (periplasm) (THRt4pp)
   Sodium [periplasm] + L-Threonine [periplasm] -> Sodium [cytosol] + L-Threonine [cytosol]
   Genes: WP_078412025.1